Receptor: NECTIN2
Organism: Ovis aries

Ligands in cell-cell communication lists:
PVRIG: listed by ConnectomeDB2025; inferred from the human pair; PMID 30659054